One subsystem of Gut microbiome atlas model msp_2006, a genome-scale metabolic model of unclassified Ruminococcus (metagenomic species pangenome msp_2006): 9 reactions.
The model file names no subsystems; reactions are grouped by the subsystem or pathway that their identifiers have in BiGG, VMH, KEGG or MetaCyc, so a group may be only a fragment of its pathway.

1. butyraldehyde:NAD+ oxidoreductase (CoA-acetylating), EC 1.2.1.10, 1.2.1.57
   NAD + CoA + Butanal → NADH + H+ + Butyryl-CoA  (cytosol)

2. 4-Hydroxybutanoate:NAD+ oxidoreductase, EC 1.1.1.61
   NADH + H+ + 4-Oxobutanoate → NAD + 4-Hydroxybutanoate  (cytosol)

3. acetyl-CoA: 4-hydroxybutanoate CoA transferase, EC 2.8.3.-
   Acetyl-CoA + 4-Hydroxybutanoate ⇌ Acetate + 4-Hydroxybutyryl-CoA  (cytosol)

4. 4-hydroxybutyryl-CoA dehydratase, EC 4.2.1.120
   4-Hydroxybutyryl-CoA ⇌ H2O + 3-Butenoyl-CoA  (cytosol)

5. Vinylacetyl-CoA delta3-delta2-isomerase, EC 5.3.3.3
   3-Butenoyl-CoA ⇌ Crotonyl-CoA  (cytosol)

6. (R,R)-Butane-2,3-diol:NAD+ oxidoreductase, EC 1.1.1.4
   NAD + BDOH ⇌ NADH + H+ + ACTN  (cytosol)

7. (S,S)-Butane-2,3-diol:NAD+ oxidoreductase, EC 1.1.1.76
   NADH + H+ + ACTN → NAD + (S,S)-2,3-Butanediol  (cytosol)

8. rxn02527, EC 1.1.1.-
   NADH + H+ + Butanal → NAD + n-Butanol  (cytosol)

9. rxn02528, EC 1.1.1.-
   NADPH + H+ + Butanal ⇌ NADP + n-Butanol  (cytosol)

Subsystem: Butanoate metabolism